Cellular respiration > oxidative phosphorylation > NADH dehydrogenase complex > module P (proton translocation)
Magnolia biondii, MapMan bin assignment (PLAZA 5.0)

Identifier: 2.4.1.3
Parent bin: Cellular respiration > oxidative phosphorylation > NADH dehydrogenase complex
Child terms with annotated genes: Cellular respiration > oxidative phosphorylation > NADH dehydrogenase complex > module P (proton translocation) > component ND3/NQO7 (2); Cellular respiration > oxidative phosphorylation > NADH dehydrogenase complex > module P (proton translocation) > component ND5/NQO12 (1); Cellular respiration > oxidative phosphorylation > NADH dehydrogenase complex > module P (proton translocation) > component ND6/NQO10 (1)

Cellular respiration > oxidative phosphorylation > NADH dehydrogenase complex > module P (proton translocation) > component ND3/NQO7 (2):
- MBI05_g05342_MAGBIO
- MBI06_g25391_MAGBIO

Cellular respiration > oxidative phosphorylation > NADH dehydrogenase complex > module P (proton translocation) > component ND5/NQO12 (1):
- MBI06_g25391_MAGBIO

Cellular respiration > oxidative phosphorylation > NADH dehydrogenase complex > module P (proton translocation) > component ND6/NQO10 (1):
- MBI05_g05356_MAGBIO
